Organism: Streptomyces spectabilis. Proteins placed by automatic annotation (unreviewed entries).

Member: long-chain-fatty-acyl-CoA reductase (EC 1.2.1.50). Genes: FHS40_001700 (A0A7W8AQG6)
  a long-chain fatty aldehyde + NADP(+) + CoA = a long-chain fatty acyl-CoA + NADPH + H(+) [RHEA:15437]

Pathway: fatty acid reduction for biolumincescence (lipid metabolism) in Streptomyces spectabilis.
